Menaquinone biosynthesis in Frateuria terrea

Class: Quinol/quinone metabolism. Proteins placed by automatic annotation (unreviewed entries).

Sub-pathway: menaquinol from 1,4-dihydroxy-2-naphthoate
Step 2 of 2: demethylmenaquinone methyltransferase (EC 2.1.1.163); 2-methoxy-6-polyprenyl-1,4-benzoquinol methylase (EC 2.1.1.201). Genes: ubiE (SAMN04487997_1336, A0A1H6SH44)
  a 2-demethylmenaquinol + S-adenosyl-L-methionine = a menaquinol + S-adenosyl-L-homocysteine + H(+) [RHEA:42640]
  a 2-methoxy-6-(all-trans-polyprenyl)benzene-1,4-diol + S-adenosyl-L-methionine = a 5-methoxy-2-methyl-3-(all-trans-polyprenyl)benzene-1,4-diol + S-adenosyl-L-homocysteine + H(+) [RHEA:28286]
